External stimuli response > pathogen > defense mechanisms > systemic acquired resistance (SAR) > pipecolic acid metabolism
Ananas comosus, MapMan bin assignment (PLAZA 5.0)

Identifier: 26.9.3.1.5
Parent bin: External stimuli response > pathogen > defense mechanisms > systemic acquired resistance (SAR)
Child terms with annotated genes: External stimuli response > pathogen > defense mechanisms > systemic acquired resistance (SAR) > pipecolic acid metabolism > cyclodeaminase (SARD4) (1); External stimuli response > pathogen > defense mechanisms > systemic acquired resistance (SAR) > pipecolic acid metabolism > pipecolate N-hydroxylase (FMO1) (1); External stimuli response > pathogen > defense mechanisms > systemic acquired resistance (SAR) > pipecolic acid metabolism > pipecolate oxidase (SOX) (1)

External stimuli response > pathogen > defense mechanisms > systemic acquired resistance (SAR) > pipecolic acid metabolism > cyclodeaminase (SARD4) (1):
LOC109713656

External stimuli response > pathogen > defense mechanisms > systemic acquired resistance (SAR) > pipecolic acid metabolism > pipecolate N-hydroxylase (FMO1) (1):
Aco003989

External stimuli response > pathogen > defense mechanisms > systemic acquired resistance (SAR) > pipecolic acid metabolism > pipecolate oxidase (SOX) (1):
Aco012195
